Path2Models BMID000000141850: Ubiquinone and other terpenoid-quinone biosynthesis
Organism: Pseudomonas syringae pv. phaseolicola (strain 1448A / Race 6)
23 reactions and 17 genes.
The model assigns no subsystems; reactions are grouped by the KEGG pathway of their KEGG reaction, so a group may be only a fragment of its pathway. Arrows are two-way because the pipeline did not curate directions.

reaction | equation | compartment | EC | gene rule | PMID
MNXR3953_i: S-adenosyl-L-methionine:3-(all-trans-octaprenyl)benzene-1,2-diol 2-O-methyltransferase | H(+) + 2-methoxy-6-(all-trans-octaprenyl)phenol + S-adenosyl-L-homocysteine <-> S-adenosyl-L-methionine + 3-(all-trans-octaprenyl)benzene-1,2-diol | intracellular | 2.1.1.222, 2.1.1.64 | PSPPH_3670 | -
MNXR15867_i: R04987 | 3-(all-trans-octaprenyl)benzene-1,2-diol + H2O + NADP(+) <-> H(+) + 2-octaprenylphenol + dioxygen + NADPH | intracellular | 1.14.13.- | PSPPH_0370 | -
MNXR3978_i: 3-octaprenyl-4-hydroxybenzoate carboxy-lyase | H(+) + 4-hydroxy-3-octaprenylbenzoate <-> CO(2) + 2-octaprenylphenol | intracellular | 4.1.1.- | PSPPH_0289 or PSPPH_4664 | -
MNXR59754_i: 4-hydroxy-3-polyprenylbenzoate carboxy-lyase | H(+) + 4-Hydroxy-3-polyprenylbenzoate <-> CO(2) + 2-Polyprenylphenol | intracellular | 4.1.1.- | PSPPH_0289 or PSPPH_4664 | -
MNXR18370_i: 2-polyprenylphenol,NADPH:oxygen oxidoreductase (6-hydroxylating) | H2O + NADP(+) + 2-Polyprenyl-6-hydroxyphenol <-> H(+) + dioxygen + 2-Polyprenylphenol + NADPH | intracellular | - | PSPPH_0370 | -
MNXR120_i: 4-Hydroxyphenylpyruvate:oxygen oxidoreductase (hydroxylating,decarboxylating) | CO(2) + homogentisate <-> 3-(4-hydroxyphenyl)pyruvate + dioxygen | intracellular | 1.13.11.27 | PSPPH_2105 or PSPPH_3250 | -
MNXR32524_i: L-tyrosine:2-oxoglutarate aminotransferase | 2-oxoglutarate + L-tyrosine zwitterion <-> 3-(4-hydroxyphenyl)pyruvate + L-glutamate | intracellular | 2.6.1.1, 2.6.1.5, 2.6.1.57, 2.6.1.9 | PSPPH_2453 or PSPPH_4136 or PSPPH_1939 or PSPPH_4927 | -
MNXR60918_i: R08775 | H2O + NADP(+) + 2-Polyprenyl-3-methyl-5-hydroxy-6-methoxy-1,4-benzoquinone <-> H(+) + dioxygen + NADPH + 2-Polyprenyl-3-methyl-6-methoxy-1,4-benzoquinone | intracellular | 1.14.13.- | PSPPH_0679 | -
MNXR60917_i: R08774 | S-adenosyl-L-homocysteine + 2-Polyprenyl-3-methyl-6-methoxy-1,4-benzoquinone <-> S-adenosyl-L-methionine + 2-Polyprenyl-6-methoxy-1,4-benzoquinone | intracellular | 2.1.1.201 | PSPPH_0372 | -
MNXR18374_i: R08773 | H2O + 2-Polyprenyl-6-methoxy-1,4-benzoquinone <-> dioxygen + 2-Polyprenyl-6-methoxyphenol | intracellular | 1.14.13.- | PSPPH_0307 | -
MNXR18371_i: S-adenosyl-L-methionine:3-polyprenylcatechol 1-O-methyltransferase | H(+) + S-adenosyl-L-homocysteine + 2-Polyprenyl-6-methoxyphenol <-> S-adenosyl-L-methionine + 2-Polyprenyl-6-hydroxyphenol | intracellular | 2.1.1.222 | PSPPH_3670 | -
MNXR60921_i: R08781 | S-adenosyl-L-homocysteine + Ubiquinone <-> S-adenosyl-L-methionine + 2-Polyprenyl-3-methyl-5-hydroxy-6-methoxy-1,4-benzoquinone | intracellular | 2.1.1.114, 2.1.1.64 | PSPPH_3670 | -
MNXR59897_i: R05614 | H(+) + S-adenosyl-L-homocysteine + Ubiquinone-8 <-> S-adenosyl-L-methionine + 5-hydroxy-6-methoxy-3-methyl-2-octaprenyl-1,4-benzoquinone | intracellular | 2.1.1.64 | PSPPH_3670 | -
MNXR60302_i: R06859 | H(+) + Phylloquinone + S-adenosyl-L-homocysteine <-> S-adenosyl-L-methionine + demethylphylloquinone | intracellular | 2.1.1.163 | PSPPH_0372 | -
MNXR59755_i: S-adenosyl-L-methione:demethylmenaquinone methyltransferase | H(+) + S-adenosyl-L-homocysteine + Menaquinone <-> S-adenosyl-L-methionine + 2-Demethylmenaquinone | intracellular | 2.1.1.163 | PSPPH_0372 | -
MNXR56039_i: methyltransferase | H(+) + S-adenosyl-L-homocysteine + 2-Octaprenyl-3-methyl-6-methoxy-1,4-benzoquinone <-> S-adenosyl-L-methionine + 6-methoxy-2-octaprenyl-1,4-benzoquinone | intracellular | 2.1.1.163, 2.1.1.201 | PSPPH_0372 | -
MNXR36135_i: R04989 | 2-methoxy-6-(all-trans-octaprenyl)phenol + dioxygen + NADPH <-> 6-methoxy-2-octaprenyl-1,4-benzoquinone + H2O + NADP(+) | intracellular | 1.14.13.- | PSPPH_0307 | -
MNXR59753_i: R04984 | H(+) + H2O + NADP(+) + 2-Hexaprenyl-3-methyl-5-hydroxy-6-methoxy-1,4-benzoquinone <-> H(+) + dioxygen + NADPH + 2-Hexaprenyl-3-methyl-6-methoxy-1,4-benzoquinone | intracellular | 1.14.13.- | PSPPH_0679 | -
MNXR232_i: 4-Hydroxybenzoyl-CoA hydrolase | H2O + 4-hydroxybenzoyl-CoA(4-) <-> H(+) + CoA + 4-hydroxybenzoate | intracellular | 3.1.2.23 | PSPPH_3771 | -
MNXR1161_i: chorismate pyruvate-lyase (4-hydroxybenzoate-forming) | 4-hydroxybenzoate + pyruvate <-> chorismate(2-) | intracellular | 4.1.3.40 | PSPPH_5112 | -
MNXR3070_i: chorismate hydroxymutase | chorismate(2-) <-> isochorismate(2-) | intracellular | 5.4.4.2, 5.4.99.6 | PSPPH_2904 | -
MNXR59756_i: Polyisopentenylpyrolinate:4-hydroxybenzoate nonaprenyltransferase | H(+) + diphosphate(3-) + 4-Hydroxy-3-polyprenylbenzoate <-> 4-hydroxybenzoate + all-trans-Polyprenyl diphosphate | intracellular | 2.5.1.-, 2.5.1.39 | PSPPH_5113 | -
MNXR55621_i: all-trans-octaprenyl-diphosphate:4-hydroxybenzoate 3-octaprenyltransferase | 4-hydroxybenzoate + all-trans-Octaprenyl diphosphate <-> diphosphate(3-) + 4-hydroxy-3-octaprenylbenzoate | intracellular | 2.5.1.-, 2.5.1.39 | PSPPH_5113 | -

Genes: PSPPH_3670, PSPPH_0370, PSPPH_0289, PSPPH_4664, PSPPH_5112, PSPPH_2904, PSPPH_3771, PSPPH_2105, PSPPH_3250, PSPPH_5113, PSPPH_0372, PSPPH_0679, PSPPH_0307, PSPPH_2453, PSPPH_4136, PSPPH_1939, PSPPH_4927